L-proline degradation into L-glutamate in Algoriphagus yeomjeoni

Class: Amino-acid degradation. Proteins placed by automatic annotation (unreviewed entries).

Sub-pathway: L-glutamate from L-proline
Step 2 of 2: L-glutamate gamma-semialdehyde dehydrogenase (EC 1.2.1.88). Genes: LV83_03926 (A0A327NXA9)
  L-glutamate 5-semialdehyde + NAD(+) + H2O = L-glutamate + NADH + 2 H(+) [RHEA:30235]
